# Cell cycle organisation > organellar DNA replication > RNA primer removal > plastidial RNA exonuclease

Organism: Secale cereale
Source: MapMan bin assignment (PLAZA 5.0)

Genes assigned to this bin (1):
- GWHGASIY016868

Identifier: 13.5.6.1
Parent bin: Cell cycle organisation > organellar DNA replication > RNA primer removal
